Organism: Sorghum bicolor
Source: MapMan bin assignment (PLAZA 5.0)

Genes assigned to this bin (1):
- LOC110434696 (protein MRG1)

MapMan bin: Chromatin organisation > post-translational histone modification > histone acetylation > NuA4 histone acetyltransferase complex > TINTIN module > methylation reader component MRG
Identifier: 12.3.1.1.3.2
Parent bin: Chromatin organisation > post-translational histone modification > histone acetylation > NuA4 histone acetyltransferase complex > TINTIN module
